Organism: Zea mays B97
Source: MaizeGDB_E2P2_B97 E2P2 pathway table (computationally predicted pathway/genome database)

Reactions in order:
1. malonyl-CoA + linoleoyl-CoA + H+ => (11Z,14Z)-3-oxoicosadienoyl-CoA + CO2 + coenzyme A (EC 2.3.1.199)
   enzyme: very-long-chain 3-oxoacyl-CoA synthase, encoded by Zm00018ab005070, Zm00018ab006490, Zm00018ab009290, Zm00018ab010860, Zm00018ab019520, Zm00018ab028120, Zm00018ab036750, Zm00018ab048650, Zm00018ab050600, Zm00018ab056470, Zm00018ab059250, Zm00018ab073040, Zm00018ab099250, Zm00018ab103050, Zm00018ab120990, Zm00018ab138520, Zm00018ab168270, Zm00018ab168290, Zm00018ab173410, Zm00018ab185450, Zm00018ab189930, Zm00018ab197420, Zm00018ab220870, Zm00018ab222610, Zm00018ab231790, Zm00018ab250530, Zm00018ab263600, Zm00018ab269800, Zm00018ab294330, Zm00018ab310290, Zm00018ab310670, Zm00018ab316790, Zm00018ab325470, Zm00018ab334380, Zm00018ab358840, Zm00018ab360630, Zm00018ab360970, Zm00018ab397960, Zm00018ab403710, Zm00018ab410400, Zm00018ab417430, Zm00018ab418650, Zm00018ab420530, Zm00018ab433820, Zm00018ab438120
2. (11Z,14Z)-3-oxoicosadienoyl-CoA + NADPH + H+ => (3R)-hydroxy-(11Z,14Z)-icosa-11,14-dienoyl-CoA + NADP+ (EC 1.1.1.330)
   enzyme: very-long-chain 3-oxoacyl-CoA reductase, encoded by Zm00018ab001240, Zm00018ab017910, Zm00018ab023890, Zm00018ab081500, Zm00018ab127970, Zm00018ab190900, Zm00018ab208930, Zm00018ab256210, Zm00018ab322100, Zm00018ab380340, Zm00018ab396470, Zm00018ab399180, Zm00018ab410060, Zm00018ab441390
3. (3R)-hydroxy-(11Z,14Z)-icosa-11,14-dienoyl-CoA => (2E, 11Z,14Z)-icosa-2,11,14-trienoyl-CoA + H2O (EC 4.2.1.134)
   enzyme: very-long-chain (3R)-3-hydroxyacyl-CoA dehydratase, encoded by Zm00018ab066310, Zm00018ab352110, Zm00018ab352120, Zm00018ab368940
4. (2E, 11Z,14Z)-icosa-2,11,14-trienoyl-CoA + NADPH + H+ => (11Z,14Z)-icosa-11,14-dienoyl-CoA + NADP+ (EC 1.3.1.93)
   enzyme: very-long-chain enoyl-CoA reductase, encoded by Zm00018ab352100
5. (11Z,14Z)-icosa-11,14-dienoyl-CoA + a glycerolipid => a [glycerolipid]-(11Z,14Z)-icosa-11,14-dienoate + coenzyme A (EC 2.3.1)
   no enzyme is linked to this step in the database
6. a [glycerolipid]-(11Z,14Z)-icosa-11,14-dienoate + dioxygen + 2 ferrocytochrome b5 + 2 H+ => a [glycerolipid]-di-homo-γ-linolenate + 2 H2O + 2 ferricytochrome b5 (EC 1.14.19.4)
   no enzyme is linked to this step in the database
7. a [glycerolipid]-di-homo-γ-linolenate + 2 ferrocytochrome b5 + dioxygen + 2 H+ => a [glycerolipid]-arachidonate + 2 ferricytochrome b5 + 2 H2O (EC 1.14.19.30)
   no enzyme is linked to this step in the database

Genes (64): Zm00018ab005070, Zm00018ab006490, Zm00018ab009290, Zm00018ab010860, Zm00018ab019520, Zm00018ab028120, Zm00018ab036750, Zm00018ab048650, Zm00018ab050600, Zm00018ab056470, Zm00018ab059250, Zm00018ab073040, Zm00018ab099250, Zm00018ab103050, Zm00018ab120990, Zm00018ab138520, Zm00018ab168270, Zm00018ab168290, Zm00018ab173410, Zm00018ab185450, Zm00018ab189930, Zm00018ab197420, Zm00018ab220870, Zm00018ab222610, Zm00018ab231790, Zm00018ab250530, Zm00018ab263600, Zm00018ab269800, Zm00018ab294330, Zm00018ab310290, Zm00018ab310670, Zm00018ab316790, Zm00018ab325470, Zm00018ab334380, Zm00018ab358840, Zm00018ab360630, Zm00018ab360970, Zm00018ab397960, Zm00018ab403710, Zm00018ab410400, Zm00018ab417430, Zm00018ab418650, Zm00018ab420530, Zm00018ab433820, Zm00018ab438120, Zm00018ab001240, Zm00018ab017910, Zm00018ab023890, Zm00018ab081500, Zm00018ab127970, Zm00018ab190900, Zm00018ab208930, Zm00018ab256210, Zm00018ab322100, Zm00018ab380340, Zm00018ab396470, Zm00018ab399180, Zm00018ab410060, Zm00018ab441390, Zm00018ab066310, Zm00018ab352110, Zm00018ab352120, Zm00018ab368940, Zm00018ab352100

The pathway described above is: arachidonate biosynthesis IV (8-detaturase, lower eukaryotes)

Identifier: PWY-7601
Pathway class: Arachidonate Biosynthesis
Evidence in the reference record: computational

Summary (from the reference record of this pathway):
Summary from MetaCyc:

General Background

Long-chain polyunsaturated fatty acids (PUFAs) are fatty acid that have 13 or more carbon atoms and contain more than one double bond in their backbone. Mammals require PUFAs, and most can convert certain PUFAs to other forms, but all mammals depend on certain PUFAs in their diet. Those are called essential fatty acids, and are classified as either ω3 or ω6 fatty acids, depending on the distance of the last double bond from the end of the molecule.

PUFAs are not commonly found in higher plants, which typically produce saturated and mono-unsaturated long chain fatty acids as common constituents of their lipids. They are produced by many algae, lower ukaryotes, mosses and ferns, where they are found in all major glycerol lipids and represent major constituents of membranes [PMID 16728405]. They are also produced by some marine bacteria that are adapted to cold temperatures and high pressure.

Arachidonate (arachidonic acid) is a polyunsaturated ω-6 fatty acid with a 20-carbon chain and four cis-double bonds. It is produced de novo at high levels by mosses, by some lower eukaryotes (e.g. Euglena), and by some marine bacteria adapted to low temperatures and high pressures.

About this Pathway

The most common arachidonate synthesis pathway is the 6-desaturase/Δ6-elongase pathway, in which linoleate is first desaturated by a 6-desaturase to yield γ-linolenate, followed by a Δ6-elongation to produce di-homo-γ-linolenate and a second desaturation by a 5-desaturase to form arachidonate (see for example arachidonate biosynthesis I (6-desaturase, lower eukaryotes)). However, some of the organisms that produce arachidonate lack a 6-desaturase and utilize an alternative pathway that includes a Δ9 elongase and an 8-desaturase, as described in this pathway [PMID 10328826].

The Δ8 pathway has been described in the ciliated protozoan Tetrahymena pyriformis [PMID 5961271], in the soil amoebae Acanthamoeba sp. [PMID 4309952], in euglenoid species [PMID 14216427] and in the microalga Rebecca salina [PMID 17291553]. Interestingly, it has also been described in rat and human testis ([PMID 588579, 459715], but not in healthy breast tissue or brain.

See also icosapentaenoate biosynthesis V (8-desaturase, lower eukaryotes).
